EMBL GEMs Soonwooa buanensis DSM 22323: Exchange and demand reactions
Organism: Soonwooa buanensis DSM 22323
151 reactions.

Boundary reactions, extracellular space, both ways: D-Glucose; H2O; H+; L-Leucine; 3 Hydroxyphenylacetic acid; 3-Oxoadipate; 4-Aminobenzoate; 4-Hydroxybenzoate; L-Alanine; Chloride; 6-Phospho-D-gluconate; L-Arabinose; L Arabinitol; Acetaldehyde; Acetate; Phosphate; Adenosine; Inosine; Ammonium; Agmatine; 2-Oxoglutarate; L-Malate; L-Asparagine; D-Alanine; L-Glutamine; L-Threonine; L-Arginine; AMP; Maltose; Amylose (n=300 repeat units, alpha-1,4-glc); N-Acetyl-D-glucosamine(anhydrous)N-Acetylmuramic acid; D Arabinose; Fe3+; L-Lysine; Ornithine; L-Aspartate; L-Phenylalanine; Arsenite; Arsenate; Potassium; L-Proline; Cellobiose; Methanol; Butyrate (n-C4:0); Benzoate; Calcium; Citrate; L-Citrulline; Magnesium; Mn2+; Co2+; Zinc; Succinate; Formate; Oxalate; CMP; CO2; Cu2+; Cu+; O2; L-Glutamate; Cytidine; Deoxyadenosine; Deoxyinosine; DAMP; DCMP; Deoxycytidine; DGMP; Deoxyguanosine; DIMP; Deoxyribose; D-Serine; DUMP; Deoxyuridine; Phosphoethanolamine KDO(2)-lipid (A); Ethanolamine; Ethanol; H2; Fe2+; Enterochelin; Fe-enterobactin; Fumarate; Sn-Glycero-3-phosphoethanolamine; D-Galactose; Galactitol; Reduced glutathione; D-Gluconate; D-Glucuronate; Glycogen (n=1500 repeat units) (glc alpha 1,4/6 glc); Glycerol; GMP; Guanosine; Guanine; Hydrogen sulfide; Protoheme; L-Histidine; 4-Hydroxyphenylacetate; Hypoxanthine; Taurine; Indole 3 acetaldehyde; L-Isoleucine; Myo-Inositol; KDO(2)-lipid IV(A); L-alanine-L-glutamate; D-Mannose 1-phosphate; D-Mannose; Mannotetraose; Melibiose; Undecaprenyl diphosphate; Nitrous oxide; Nicotinate; NMN; Nitrite; N Ribosylnicotinamide C11H15N2O5; Nitrate; Nitric oxide; Uridine; Undecaprenyl diphosphate galactose-rhamnose-mannose-abequose-acetyl; Phenylacetic acid; Phthiocerol dimycocerosate A (Mtb); Propionate (n-C3:0); L-Prolinylglycine; Putrescine; Pyridoxine; Pyruvate; UDPglucose; Sulfate; L-Tryptophan; L-Tyrosine; L-Valine; Raffinose; Ribitol; Spermidine; UDPgalactose; Urea; Salmochelin-S2-Fe-III; Salmochelin-SX; Shikimate; Sulfite; Sulfur; D-tartrate; Thymidine; Toluene; Trehalose; Thiosulfate; Undecaprenyl phosphate; Xanthosine.
Boundary reactions, cytosol, leaves the system: P-Cresol; 5'-deoxyribose; Lipoate (protein bound); Siroheme.